Vitamin B12 metabolism in Lelliottia amnigena
Subsystem of Lelliottia_amnigena_S3_bc3_testmultiplegenomes (TheMEMOLab/SalmonMicrobialGenomeAtlas_SMGA), a genome-scale metabolic model of Lelliottia amnigena. It holds 14 reactions and 5 genes.

1. Cobinamide adenyltransferase (CBIAT), EC 2.5.1.17
   ATP + Cobinamide + H+ ⇌ Adenosyl cobinamide + triphosphate(5-)  (cytosol)
   Genes: Lelliottia_amnigena_S3_bc3__testmultiplegenomes.RAST.CDS.275

2. Adenosyl cobinamide kinase (ADOCBIK), EC 2.7.1.156
   Adenosyl cobinamide + ATP → Adenosyl cobinamide phosphate + ADP + H+  (cytosol)
   Genes: Lelliottia_amnigena_S3_bc3__testmultiplegenomes.RAST.CDS.4245

3. Adenosyl cobinamide phosphate guanyltransferase (ACBIPGT), EC 2.7.7.62
   Adenosyl cobinamide phosphate + GTP + H+ → Adenosine-GDP-cobinamide + Diphosphate  (cytosol)

4. Adenosylcobalamin 5-phosphate synthase (ADOCBLS), EC 2.7.8.26
   Adenosine-GDP-cobinamide + N1-(alpha-D-ribosyl)-5,6-dimethylbenzimidazole → Adenosylcobalamin + GMP + H+  (cytosol)

5. cob(I)alamin adenosyltransferase (CBLAT), EC 2.5.1.17
   ATP + Cob(I)alamin + H+ ⇌ Adenosylcobalamin + triphosphate(5-)  (cytosol)
   Genes: Lelliottia_amnigena_S3_bc3__testmultiplegenomes.RAST.CDS.275

6. Adenosyl cobinamide kinase (GTP) (ADOCBIK2)
   Adenosyl cobinamide + GTP → Adenosyl cobinamide phosphate + GDP + H+  (cytosol)
   Genes: Lelliottia_amnigena_S3_bc3__testmultiplegenomes.RAST.CDS.4245

7. Oxygen Independent coproporphyrinogen-III oxidase (CPPPGO2), EC 1.3.98.3, 1.3.99.22
   2 S-Adenosyl-L-methionine + Coproporphyrinogen III → 2 CO2 + 2 5-Deoxyadenosine + 2 L-methionine + Protoporphyrinogen IX  (cytosol)
   Genes: Lelliottia_amnigena_S3_bc3__testmultiplegenomes.RAST.CDS.2476

8. protoporphyrinogen oxidase (anaerobic) (PPPGO3), EC 1.3.3.4
   3 Fumarate + Protoporphyrinogen IX → Protoporphyrin + 3 Succinate  (cytosol)
   Genes: Lelliottia_amnigena_S3_bc3__testmultiplegenomes.RAST.CDS.2290

9. cob(I)yrinic acid a,c-diamide adenosyltransferase (CYRDAAT), EC 2.5.1.17
   ATP + Cob(I)yrinate a,c diamide + H+ → Adenosyl cobyrinate diamide + triphosphate(5-)  (cytosol)
   Genes: Lelliottia_amnigena_S3_bc3__testmultiplegenomes.RAST.CDS.275

10. alpha-ribazole 5-phosphate phosphatase (RZ5PP), EC 3.1.3.73
   N1-(5-Phospho-alpha-D-ribosyl)-5,6-dimethylbenzimidazole + H2O → phosphate + N1-(alpha-D-ribosyl)-5,6-dimethylbenzimidazole  (cytosol)

11. S adenosyl L methionine uroporphyrinogen III C methyltransferase (UPP3MT3)
   S-Adenosyl-L-methionine + Uroporphyrinogen III ⇌ S-Adenosyl-L-homocysteine + H+ + Precorrin 1  (cytosol)
   Genes: Lelliottia_amnigena_S3_bc3__testmultiplegenomes.RAST.CDS.2117

12. S adenosyl L methionine precorrin 1 C methyltransferase (P1CM)
   S-Adenosyl-L-methionine + Precorrin 1 ⇌ S-Adenosyl-L-homocysteine + dihydrosirohydrochlorin  (cytosol)
   Genes: Lelliottia_amnigena_S3_bc3__testmultiplegenomes.RAST.CDS.2117

13. sirohydrochlorin dehydrogenase (NAD) (SHCHD2), EC 1.3.1.76
   dihydrosirohydrochlorin + NAD+ → H+ + NADH + sirohydrochlorin  (cytosol)
   Genes: Lelliottia_amnigena_S3_bc3__testmultiplegenomes.RAST.CDS.2117

14. sirohydrochlorin ferrochelatase (SHCHF), EC 4.99.1.4
   Fe2+ + sirohydrochlorin → 3 H+ + Siroheme  (cytosol)
   Genes: Lelliottia_amnigena_S3_bc3__testmultiplegenomes.RAST.CDS.2117